A KEGG organism pathway
Organism: Watersipora subatra (red ripple bryozoan) (Eukaryotes > Animals > other Protostomes > Bryozoa)
Projected from a reference pathway through KEGG orthologs, so not all of it need apply to this organism.
Only part of this genome's gene assignments is listed here.

[Genes]
137396383: DNA-directed RNA polymerases I, II, and III subunit RPABC1 [K03013]
137405377: DNA-directed RNA polymerases I, II, and III subunit RPABC2 [K03014]
137410471: DNA-directed RNA polymerase III subunit RPC2 [K03021; EC 2.7.7.6]
137403855: DNA-directed RNA polymerase III subunit RPC8 [K03022]

Name of this pathway: RNA polymerase - Watersipora subatra (red ripple bryozoan)
KEGG pathway wsb03020
Class: Genetic Information Processing > Transcription
